BCAR1
Organism: Homo sapiens
Evidence: text mining, prediction, high-throughput screens or automatic expansion of pathway diagrams; not curated as such by hand
Identifier: P56945
Protein name: Breast cancer anti-estrogen resistance protein 1

Text-mined or predicted regulation:
1. EGF (Pro-epidermal growth factor) acts on BCAR1 [REACH, Sparser; PMID 22710723, 23109808, 27240404, 33730447]
2. BTK (Tyrosine-protein kinase BTK) acts on BCAR1 [NetworKIN; PMID 17570479]
3. IGF1R (Insulin-like growth factor 1 receptor) acts on BCAR1 [NetworKIN; PMID 17570479]
4. INSR (Insulin receptor) acts on BCAR1 [Li2012, NetworKIN; PMID 17570479]
5. ITK (Tyrosine-protein kinase ITK/TSK) acts on BCAR1 [NetworKIN; PMID 17570479]
6. E2F4 (Transcription factor E2F4) regulates transcription of BCAR1 [ARACNe-GTEx, HTRIdb, PAZAR, DoRothEA confidence D; PMID 17531812]
7. Transcription factors without a cited paper, each regulates transcription of BCAR1: ARID2, BHLHE40, CREB1, CUX1, E2F6, ETS1, ETV4, FOXP2, HMGN3, KDM5B, KLF6, MAX, MBD1, MBD3, MYCN, NEUROD1, NR2F1, NRF1, PGR, RXRA, SNAI2, TCF12, TFAP2A, THAP1, TP53, TWIST1, ZEB1, ZHX1, ZHX2, ZKSCAN1, ZNF165, ZNF175, ZNF263, ZNF639 [ReMap, DoRothEA confidence D]; CREB3L1, MXI1, MYC, SREBF2 [JASPAR, ReMap, DoRothEA confidence C]; CTCF, FOXA1, HNF4A, MITF, STAT1 [PAZAR, DoRothEA confidence D]; ESR1, GATA2 [HOCOMOCO, JASPAR, PAZAR, DoRothEA confidence C]; FOSL2 [ENCODE-proximal, HOCOMOCO, JASPAR, ReMap, DoRothEA confidence C]; JUND [ENCODE-proximal]; KLF9, TFAP4 [HOCOMOCO, ReMap, DoRothEA confidence C]; MAZ, ZBTB7A [ARACNe-GTEx, ReMap, DoRothEA confidence C]; TFAP2C [PAZAR, ReMap, DoRothEA confidence B]
8. Phosphorylation at Tyr12 by SRC [REACH, Sparser; PMID 21937722, 23974298, 28808245, 30422386]
9. Phosphorylation at Tyr128 by EGF [REACH, Sparser; PMID 22710723, 27240404]; CSK [Sparser; PMID 24962474]; ITK [KEA; PMID 17570479]
10. Phosphorylation at Tyr165 by FGFR1 [PhosphoNetworks]
11. Phosphorylation at Tyr222 by CRK [Sparser; PMID 16267043]
12. Phosphorylation at Tyr224 by FGFR1 [PhosphoNetworks]
13. Phosphorylation at Tyr249 by ITK [KEA; PMID 17570479]
14. Phosphorylation at Tyr267 by FGFR1 [PhosphoNetworks]
15. Phosphorylation at Tyr287 by FGFR1 [PhosphoNetworks]
16. Phosphorylation at Tyr327 by SRC [KEA; PMID 17570479]; EGFR [BEL-Large-Corpus; PMID 15951569]; PTP4A3 [NCI-PID; PMID 11355880]
17. Phosphorylation at Tyr362 by FGFR1 [PhosphoNetworks]
18. Phosphorylation at Tyr372 by FGFR1 [PhosphoNetworks]
19. Phosphorylation at Tyr387 by FGFR1 [PhosphoNetworks]
20. Phosphorylation at Tyr410 by SRC [KEA, REACH, Sparser; PMID 17570479, 19138410, 20103658, 20927395, 21301050, 21765460, 23457577]; EGF [REACH; PMID 23109808, 33730447]; PXN [REACH; PMID 16814111]; BTK [KEA; PMID 17570479]
21. Phosphorylation at Ser639 by SRC [REACH; PMID 25976166]
22. Phosphorylation at Tyr653 by IGF1R [KEA; PMID 17570479]; INSR [Li2012]
23. Phosphorylation at Tyr664 by EGFR [KEA, Li2012; PMID 17570479]